Organism: Castanea mollissima
Source: PlantRegMap (part 1 of 2)

Genes with the motif in their promoter (1408):
augustus_masked-scaffold00002-abinit-gene-1.7, augustus_masked-scaffold00036-abinit-gene-2.1, augustus_masked-scaffold00045-abinit-gene-1.6, augustus_masked-scaffold00058-abinit-gene-1.4, augustus_masked-scaffold00083-abinit-gene-1.11, augustus_masked-scaffold00084-abinit-gene-0.0, augustus_masked-scaffold00102-abinit-gene-1.2, augustus_masked-scaffold00105-abinit-gene-0.1, augustus_masked-scaffold00132-abinit-gene-0.12, augustus_masked-scaffold00133-abinit-gene-0.0, augustus_masked-scaffold00161-abinit-gene-1.9, augustus_masked-scaffold00167-abinit-gene-0.13, augustus_masked-scaffold00183-abinit-gene-0.0, augustus_masked-scaffold00184-abinit-gene-0.5, augustus_masked-scaffold00200-abinit-gene-0.3, augustus_masked-scaffold00275-abinit-gene-0.7, augustus_masked-scaffold00332-abinit-gene-1.1, augustus_masked-scaffold00413-abinit-gene-0.7, augustus_masked-scaffold00445-abinit-gene-0.15, augustus_masked-scaffold00498-abinit-gene-0.0, augustus_masked-scaffold00586-abinit-gene-0.4, augustus_masked-scaffold00683-abinit-gene-0.6, augustus_masked-scaffold00742-abinit-gene-0.2, augustus_masked-scaffold00780-abinit-gene-0.4, augustus_masked-scaffold00796-abinit-gene-0.3,
augustus_masked-scaffold00813-abinit-gene-0.13, augustus_masked-scaffold00824-abinit-gene-0.7, augustus_masked-scaffold00839-abinit-gene-0.6, augustus_masked-scaffold00908-abinit-gene-0.1, augustus_masked-scaffold01037-abinit-gene-0.3, augustus_masked-scaffold01179-abinit-gene-0.4, augustus_masked-scaffold01390-abinit-gene-0.12, augustus_masked-scaffold01419-abinit-gene-0.1, augustus_masked-scaffold01513-abinit-gene-0.10, augustus_masked-scaffold01807-abinit-gene-0.2, augustus_masked-scaffold01813-abinit-gene-0.7, augustus_masked-scaffold01852-abinit-gene-0.5, augustus_masked-scaffold01933-abinit-gene-0.5, augustus_masked-scaffold02151-abinit-gene-0.6, augustus_masked-scaffold02218-abinit-gene-0.1, augustus_masked-scaffold02293-abinit-gene-0.0, augustus_masked-scaffold02392-abinit-gene-0.3, augustus_masked-scaffold02451-abinit-gene-0.3, augustus_masked-scaffold02452-abinit-gene-0.5, augustus_masked-scaffold02463-abinit-gene-0.2, augustus_masked-scaffold02499-abinit-gene-0.0, augustus_masked-scaffold02533-abinit-gene-0.7, augustus_masked-scaffold02562-abinit-gene-0.5, augustus_masked-scaffold02698-abinit-gene-0.4, augustus_masked-scaffold02790-abinit-gene-0.8,
augustus_masked-scaffold02824-abinit-gene-0.6, augustus_masked-scaffold02865-abinit-gene-0.6, augustus_masked-scaffold02886-abinit-gene-0.2, augustus_masked-scaffold02957-abinit-gene-0.2, augustus_masked-scaffold03427-abinit-gene-0.0, augustus_masked-scaffold03449-abinit-gene-0.3, augustus_masked-scaffold03551-abinit-gene-0.3, augustus_masked-scaffold03650-abinit-gene-0.1, augustus_masked-scaffold03878-abinit-gene-0.5, augustus_masked-scaffold03908-abinit-gene-0.7, augustus_masked-scaffold03988-abinit-gene-0.2, augustus_masked-scaffold03994-abinit-gene-0.6, augustus_masked-scaffold04022-abinit-gene-0.0, augustus_masked-scaffold04082-abinit-gene-0.6, augustus_masked-scaffold04346-abinit-gene-0.8, augustus_masked-scaffold04952-abinit-gene-0.2, augustus_masked-scaffold05063-abinit-gene-0.1, augustus_masked-scaffold05114-abinit-gene-0.1, augustus_masked-scaffold05172-abinit-gene-0.0, augustus_masked-scaffold05231-abinit-gene-0.2, augustus_masked-scaffold05343-abinit-gene-0.5, augustus_masked-scaffold05415-abinit-gene-0.2, augustus_masked-scaffold05677-abinit-gene-0.12, augustus_masked-scaffold06188-abinit-gene-0.8, augustus_masked-scaffold06478-abinit-gene-0.0,
augustus_masked-scaffold06484-abinit-gene-0.1, augustus_masked-scaffold06703-abinit-gene-0.4, augustus_masked-scaffold06739-abinit-gene-0.3, augustus_masked-scaffold07136-abinit-gene-0.0, augustus_masked-scaffold07148-abinit-gene-0.0, augustus_masked-scaffold07212-abinit-gene-0.3, augustus_masked-scaffold07391-abinit-gene-0.1, augustus_masked-scaffold07485-abinit-gene-0.4, augustus_masked-scaffold07545-abinit-gene-0.0, augustus_masked-scaffold07939-abinit-gene-0.1, augustus_masked-scaffold07992-abinit-gene-0.6, augustus_masked-scaffold08009-abinit-gene-0.3, augustus_masked-scaffold08311-abinit-gene-0.1, augustus_masked-scaffold08498-abinit-gene-0.0, augustus_masked-scaffold09203-abinit-gene-0.2, augustus_masked-scaffold09240-abinit-gene-0.5, augustus_masked-scaffold09285-abinit-gene-0.2, augustus_masked-scaffold09579-abinit-gene-0.1, augustus_masked-scaffold09654-abinit-gene-0.4, augustus_masked-scaffold10013-abinit-gene-0.1, augustus_masked-scaffold11204-abinit-gene-0.0, augustus_masked-scaffold11377-abinit-gene-0.4, augustus_masked-scaffold11633-abinit-gene-0.0, augustus_masked-scaffold12447-abinit-gene-0.0, augustus_masked-scaffold14136-abinit-gene-0.0,
augustus_masked-scaffold14510-abinit-gene-0.1, augustus_masked-scaffold14916-abinit-gene-0.0, augustus_masked-scaffold15527-abinit-gene-0.1, augustus_masked-scaffold16047-abinit-gene-0.0, augustus_masked-scaffold16621-abinit-gene-0.0, augustus_masked-scaffold16858-abinit-gene-0.1, augustus_masked-scaffold17073-abinit-gene-0.1, augustus_masked-scaffold17250-abinit-gene-0.0, augustus_masked-scaffold17412-abinit-gene-0.0, augustus_masked-scaffold18857-abinit-gene-0.1, augustus_masked-scaffold20124-abinit-gene-0.2, augustus_masked-scaffold21107-abinit-gene-0.0, augustus_masked-scaffold21423-abinit-gene-0.0, augustus_masked-scaffold22418-abinit-gene-0.0, augustus_masked-scaffold22438-abinit-gene-0.0, augustus_masked-scaffold22488-abinit-gene-0.1, augustus_masked-scaffold25035-abinit-gene-0.0, augustus_masked-scaffold28128-abinit-gene-0.0, augustus_masked-scaffold29469-abinit-gene-0.0, augustus_masked-scaffold31443-abinit-gene-0.0, augustus_masked-scaffold37034-abinit-gene-0.0, g10015, g1003, g10292, g10318,
g10411, g10412, g10572, g10690, g10693, g10717, g10833, g1092, g11005, g11028, g11073, g11112, g11130, g11265, g11274, g11301, g11329, g11485, g11625, g11643, g11699, g11738, g11774, g1178, g11849,
g11970, g1201, g12075, g12092, g12094, g12119, g12246, g12247, g12287, g12457, g12676, g12815, g12857, g13156, g13222, g13236, g13263, g13276, g13314, g13475, g13739, g13800, g13970, g14042, g14164,
g14241, g1445, g14502, g14503, g14510, g14618, g14685, g14691, g14742, g14804, g15058, g15071, g15127, g15241, g15264, g15291, g1533, g15366, g1544, g15545, g15595, g15625, g15690, g15781, g16006,
g16056, g16080, g162, g16444, g16445, g16504, g1651, g16752, g16914, g16923, g17042, g17044, g17197, g17199, g17201, g17218, g17472, g17499, g17628, g17659, g17660, g17668, g1767, g17699, g17811,
g17883, g1792, g17954, g18033, g18045, g18095, g18271, g18278, g18491, g18505, g18608, g1877, g19003, g19051, g19067, g19246, g19297, g19352, g1936, g19446, g19498, g19546, g19670, g1978, g19783,
g1981, g19905, g20113, g20131, g20163, g20240, g20361, g20497, g2063, g20675, g20996, g21023, g21046, g21191, g21241, g21242, g21357, g21452, g21465, g21525, g21603, g21850, g21914, g21926, g21927,
g21929, g21962, g22020, g22074, g22091, g22153, g22154, g22365, g22403, g22439, g22528, g22542, g22696, g22893, g22993, g23017, g2316, g23288, g23291, g23340, g23442, g23543, g23599, g23693, g23723,
g23743, g23768, g23770, g23818, g2396, g23960, g23987, g2399, g24033, g24258, g24324, g24351, g24508, g24586, g24625, g24654, g24658, g24787, g24950, g25004, g25027, g25037, g25095, g25153, g2529,
g2532, g25326, g25343, g25507, g25528, g25551, g25569, g25598, g25622, g25645, g2570, g25706, g25712, g25736, g25879, g26062, g26125, g26387, g26508, g26542, g2656, g26565, g26566, g26630, g26687,
g26783, g26799, g26803, g26951, g26973, g27007, g2702, g27097, g27108, g27158, g27161, g2731, g27507, g27532, g27650, g27740, g28039, g2805, g28055, g28074, g28116, g28145, g28147, g28174, g28386,
g28391, g28402, g28420, g28554, g28595, g28652, g2880, g28865, g2892, g28972, g2900, g2901, g29068, g29103, g29157, g29159, g29263, g29318, g29339, g29398, g2943, g29455, g29524, g29588, g29591,
g29784, g29832, g29876, g29900, g2992, g29972, g3004, g3008, g30269, g30429, g30525, g30568, g30601, g30614, g30615, g30662, g30700, g30717, g30735, g30808, g30813, g30852, g3100, g31015, g31183,
g31242, g31275, g31551, g31843, g3186, g31895, g31958, g31988, g32007, g32061, g32143, g32301, g32329, g32484, g32485, g32548, g32891, g32933, g32989, g32990, g33079, g33083, g33168, g33247, g33378,
g33428, g33503, g33516, g33544, g33580, g33581, g33635, g33644, g33672, g33681, g3377, g33777, g3385, g33905, g33935, g33945, g34014, g34149, g34235, g34274, g34294, g34353, g34430, g34511, g34572,
g34593, g34622, g3475, g34752, g34844, g34850, g34871, g35029, g3507, g35202, g35218, g35567, g35586, g3563, g35671, g35674, g35687, g35955, g36018, g36094, g36105, g36127, g36132, g36160, g36224,
g3632, g36359, g36443, g36562, g36591, g36620, g36673, g36707, g36715, g37014, g37048, g37050, g37233, g3744, g3747, g37521, g3774, g37792, g37997, g38126, g38194, g38255, g38463, g38492, g38521,
g38565, g38574, g38638, g38707, g38936, g38974, g38975, g39001, g39003, g39004, g39018, g39089, g39125, g39223, g39255, g39307, g39338, g39390, g39409, g39444, g39520, g39529, g39533, g39539, g39547,
g39671, g39758, g40019, g4006, g40121, g40122, g4023, g40257, g40291, g40482, g40534, g40580, g40650, g40669, g40702, g40734, g41068, g41070, g41230, g41252, g41267, g41302, g41352, g41485, g41492,
g41556, g41561, g41958, g42240, g42324, g42343, g42449, g42514, g42534, g42597, g42658, g42860, g4299, g43038, g43042, g43226, g43396, g43437, g43485, g43501, g43796, g43893, g43975, g43998, g44101,
g44253, g44305, g44384, g44533, g44549, g44632, g4477, g44949, g45126, g45128, g45159, g45284, g45590, g45690, g45696, g45714, g45796, g45805, g45897, g45907, g46056, g46069, g46412, g46419, g46453,
g4651, g46594, g46613, g46618, g46646, g46697, g46712, g46779, g4684, g46856, g46887, g4692, g47013, g4716, g47381, g47394, g47437, g47621, g47686, g47856, g47901, g47933, g48062, g48202, g4825,
g48280, g48301, g48345, g48349, g48427, g48439, g48478, g48541, g48590, g48739, g48751, g48789, g48983, g49005, g49105, g49230, g49278, g49542, g4955, g49575, g49620, g49655, g49705, g49783, g50070,
g50162, g50233, g5035, g5036, g50372, g50405, g50430, g50512, g50562, g50608, g50642, g50667, g50671, g50707, g5072, g50833, g50959, g50960, g51052, g51126, g51127, g51182, g51183, g51290, g51291,
g51314, g51365, g51370, g51393, g51421, g51422, g51432, g51462, g5149, g51519, g51609, g51853, g52058, g5214, g52193, g52224, g52325, g52341, g52349, g52604, g52620, g52719, g52877, g52899, g52961,
g5313, g53238, g53280, g53283, g53290, g53326, g53360, g5339, g53596, g53867, g53898, g54100, g54140, g54343, g54354, g54454, g54530, g54668, g54694, g5483, g54978, g5498, g55059, g55073, g55089,
g55166, g55201, g55210, g55218, g55393, g55584, g55677, g55848, g55855, g55895, g55908, g56055, g56056, g56111, g56340, g56350, g56352, g56472, g56595, g56751, g5689, g56947, g57021, g57071, g57099,
g57125, g57132, g57185, g57326, g5746, g57541, g57568, g57617, g57618, g57694, g57762, g57785, g57817, g57857, g57862, g57898, g57946, g58032, g58116, g58117, g58151, g58164, g58294, g58323, g58401,
g58418, g58478, g58705, g58956, g59073, g59105, g59195, g59286, g59366, g59474, g59555, g5964, g5966, g59675, g59698, g59822, g59902, g5992, g60032, g60159, g60182, g60312, g60486, g6061, g60622,
g60740, g60812, g61373, g61449, g6145, g61581, g61620, g62038, g6215, g62187, g62226, g62429, g62437, g62517, g62815, g629, g6291, g63114, g63251, g63315, g6339, g63473, g63674, g63682, g63715,
g63717, g63816, g63835, g64118, g64180, g64200, g643, g6435, g64434, g6456, g64808, g65162, g65192, g65294, g65328, g65349, g65374, g65573, g65646, g65687, g65984, g66084, g66206, g66267, g6638,
g66396, g66487, g66582, g66783, g6679, g66855, g66902, g67243, g67282, g67692, g67704, g67790, g67810, g67811, g6793, g68054, g68091, g68096, g68100, g68168, g68234, g68406, g68673, g6878, g68807,
g68834, g68930, g69080, g69081, g69175, g69277, g69327, g69370, g69408, g6964, g69761, g69839, g70002, g70225, g70332, g70336, g7050, g70504, g70714, g70805, g70959, g70972, g71012, g71274, g71499,
g7176, g71809, g72271, g72468, g72508, g7258, g72718, g72920, g72998, g73339, g7338, g73407, g73912, g74149, g74476, g74586, g74618, g7465, g7466, g74757, g74836, g74837, g74853, g7490, g7497,
g7498, g7502, g75154, g7540, g7574, g7600, g76361, g76638, g76671, g76741, g7720, g77453, g77454, g7777, g77935, g7893, g79012, g79647, g8012, g80135, g8099, g8109, g8114, g8171, g8326,
g8450, g8493, g85, g8547, g8591, g8698, g8763, g8813, g884, g8884, g8952, g9062, g9065, g9066, g9147, g9238, g9257, g9279, g9364, g9372, g9392, g9458, g9541, g9551, g9635,
g9702, g9817, g9824, g9836, g9901, g9908, g9942, g9943, g9944, g9951, maker-scaffold00006-snap-gene-2.48, maker-scaffold00049-snap-gene-1.51, maker-scaffold00057-augustus-gene-1.50, maker-scaffold00062-snap-gene-0.25, maker-scaffold00081-snap-gene-0.29, maker-scaffold00081-snap-gene-1.38, maker-scaffold00090-snap-gene-1.53, maker-scaffold00092-augustus-gene-1.42, maker-scaffold00099-augustus-gene-1.27, maker-scaffold00104-augustus-gene-1.44, maker-scaffold00123-snap-gene-1.38, maker-scaffold00130-augustus-gene-0.26, maker-scaffold00138-snap-gene-0.44, maker-scaffold00138-snap-gene-1.42, maker-scaffold00181-augustus-gene-0.32,
maker-scaffold00182-snap-gene-1.31, maker-scaffold00220-augustus-gene-1.27, maker-scaffold00229-augustus-gene-1.20, maker-scaffold00256-augustus-gene-1.17, maker-scaffold00257-snap-gene-0.44, maker-scaffold00270-snap-gene-0.29, maker-scaffold00307-snap-gene-1.22, maker-scaffold00345-snap-gene-0.42, maker-scaffold00354-snap-gene-0.42, maker-scaffold00367-augustus-gene-0.35, maker-scaffold00383-snap-gene-0.22, maker-scaffold00411-augustus-gene-0.23, maker-scaffold00427-augustus-gene-0.36, maker-scaffold00443-snap-gene-0.26, maker-scaffold00446-augustus-gene-0.28, maker-scaffold00448-snap-gene-0.55, maker-scaffold00455-augustus-gene-0.43, maker-scaffold00472-snap-gene-0.31, maker-scaffold00473-snap-gene-0.31, maker-scaffold00476-augustus-gene-0.33, maker-scaffold00493-augustus-gene-0.28, maker-scaffold00496-augustus-gene-1.10, maker-scaffold00530-augustus-gene-0.31, maker-scaffold00575-augustus-gene-0.27, maker-scaffold00590-snap-gene-0.40

Regulon: maker-scaffold02485-augustus-gene-0.26 targets
